Pathway: Ascorbate and aldarate metabolism - Nocardia terpenica
KEGG pathway ntp00053
Organism: Nocardia terpenica (Prokaryotes > Bacteria > Actinomycetota > Nocardia)
Genes are placed on KEGG's reference pathway by orthology. The organism may not use every step.
Class: Metabolism > Carbohydrate metabolism

## Reactions
  UDP-glucose => UDP-glucuronate. UDP-glucose + H2O + 2 NAD+ <=> UDP-glucuronate + 2 NADH + 2 H+ (R00286, EC 1.1.1.22). Catalysed by UDPglucose 6-dehydrogenase: CRH09_38185.
  L-Galactose => L-Galactono-1,4-lactone. L-Galactose + NAD+ <=> L-Galactono-1,4-lactone + NADH + H+ (R07675, EC 1.1.1.122). Catalysed by D-threo-aldose 1-dehydrogenase: CRH09_13700.
  D-Glucuronolactone <=> D-Glucarate. D-Glucuronolactone + NAD+ + 2 H2O <=> D-Glucarate + NADH + H+ (R02957, EC 1.2.1.3). Catalysed by aldehyde dehydrogenase (NAD+): CRH09_02435, CRH09_05255, CRH09_19545.
  D-Glucarate <=> 5-Dehydro-4-deoxy-D-glucarate. D-Glucarate <=> 5-Dehydro-4-deoxy-D-glucarate + H2O (R02752, EC 4.2.1.40). Catalysed by glucarate dehydratase: CRH09_35415.
  5-Dehydro-4-deoxy-D-glucarate <=> 2,5-Dioxopentanoate. 5-Dehydro-4-deoxy-D-glucarate <=> 2,5-Dioxopentanoate + H2O + CO2 (R02279, EC 4.2.1.41). Catalysed by 5-dehydro-4-deoxyglucarate dehydratase: kdgD (CRH09_35405).
  2,5-Dioxopentanoate <=> 2-Oxoglutarate. 2,5-Dioxopentanoate + NADP+ + H2O <=> 2-Oxoglutarate + NADPH + H+ (R00264, EC 1.2.1.3). Catalysed by aldehyde dehydrogenase (NAD+): CRH09_02435, CRH09_05255, CRH09_19545.
  D-Glucarate <=> 2-Dehydro-3-deoxy-D-glucarate. D-Glucarate <=> 2-Dehydro-3-deoxy-D-glucarate + H2O (R08056, EC 4.2.1.40). Catalysed by glucarate dehydratase: CRH09_35415.
  D-Galacturonate => D-Galactaro-1,5-lactone. D-Galacturonate + NAD+ <=> D-Galactaro-1,5-lactone + NADH + H+ (R10841, EC 1.1.1.203). Catalysed by uronate dehydrogenase: CRH09_35390.

## Compounds on the reference map, across all species
Pyruvate; 2-Oxoglutarate; UDP-glucose; Ascorbate; GDP-mannose; myo-Inositol; UDP-glucuronate; D-Glucuronate; D-Arabinose; D-Xylulose 5-phosphate; L-Arabinose; D-Galacturonate; 2,5-Dioxopentanoate; L-Arabinonate; D-Tagaturonate; UDP-D-galacturonate; 3-Dehydro-L-gulonate; D-Arabinono-1,4-lactone; 5-Dehydro-4-deoxy-D-glucarate; 2-Dehydro-3-deoxy-L-arabinonate; L-Gulonate; D-Glucarate; D-Arabinonate; D-Galactarate; L-Gulono-1,4-lactone; Monodehydroascorbate; L-Ribulose 5-phosphate; L-Arabinono-1,4-lactone; L-Galactono-1,4-lactone; 2-Hydroxy-3-oxopropanoate; Threonate; L-Galactose; GDP-L-galactose; D-Glucuronolactone; beta-D-Glucuronoside; 3-Dehydro-L-threonate; L-xylo-Hexulonolactone; L-Xylulose 5-phosphate; 2-Dehydro-3-deoxy-D-xylonate; 2-Dehydro-3-deoxy-D-glucarate; 1-Phospho-alpha-D-galacturonate; (4R,5S)-4,5,6-Trihydroxy-2,3-dioxohexanoate; D-Glucuronate 1-phosphate; L-Xylonate; L-Lyxonate; Dehydroascorbate; Dehydro-D-arabinono-1,4-lactone; 3-Dehydro-L-gulonate 6-phosphate; L-Gulose; L-Gulose 1-phosphate; GDP-L-gulose; beta-L-Galactose 1-phosphate; L-Galactonate; L-Ascorbate 6-phosphate; D-Galactaro-1,5-lactone; D-Galactaro-1,4-lactone; L-Galactono-1,5-lactone

## Related pathways
  Citrate cycle (TCA cycle); Pentose and glucuronate interconversions; Fructose and mannose metabolism; Amino sugar and nucleotide sugar metabolism; Glyoxylate and dicarboxylate metabolism
